One subsystem of EMBL GEMs Algoriphagus marinus am2, a genome-scale metabolic model of Algoriphagus marinus am2: 6 reactions and 7 genes.
The model file names no subsystems; reactions are grouped by the subsystem or pathway that their identifiers have in BiGG, VMH, KEGG or MetaCyc, so a group may be only a fragment of its pathway.

- ATP + L-Glutamate + Ammonium → ADP + L-Glutamine + H+ + Phosphate in the cytosol. Glutamine synthetase (EC 6.3.1.2), encoded by WP_075350899.1.
- L-Glutamine + H2O → L-Glutamate + Ammonium in the cytosol. Glutaminase (EC 6.3.5.5), encoded by WP_075349532.1.
- L-Glutamate + H+ → 4-Aminobutanoate + CO2 in the cytosol. Glutamate Decarboxylase (EC 4.1.1.15), encoded by WP_075352295.1.
- L-Glutamate + H2O + NAD+ → 2-Oxoglutarate + H+ + NADH + Ammonium in the cytosol. Glutamate dehydrogenase  NAD (EC 1.4.1.4), encoded by WP_075350293.1.
- L-Glutamate + H2O + NADP+ ⇌ 2-Oxoglutarate + H+ + NADPH + Ammonium in the cytosol. Glutamate dehydrogenase (NADP) (EC 1.4.1.4), encoded by WP_075348913.1.
- 2-Oxoglutarate + L-Glutamine + H+ + NADPH → 2 L-Glutamate + NADP+ in the cytosol. Glutamate synthase (NADPH) (EC 1.4.1.13), encoded by WP_075348689.1 and WP_075348690.1.

Genes: WP_075350899.1, WP_075352295.1, WP_075350293.1, WP_075348913.1, WP_075349532.1, WP_075348689.1, WP_075348690.1

Subsystem: Glutamate metabolism